IMP biosynthesis via de novo pathway in Brucella grignonensis

Class: Purine metabolism. Proteins placed by automatic annotation (unreviewed entries).

Sub-pathway: IMP from 5-formamido-1-(5-phospho-D-ribosyl)imidazole-4-carboxamide
Step 1 of 1: IMP cyclohydrolase (EC 3.5.4.10); phosphoribosylaminoimidazolecarboxamide formyltransferase (EC 2.1.2.3). Genes: purH (CEV33_0983, A0A256FEH9)
  IMP + H2O = 5-formamido-1-(5-phospho-D-ribosyl)imidazole-4-carboxamide [RHEA:18445]
  (6R)-10-formyltetrahydrofolate + 5-amino-1-(5-phospho-beta-D-ribosyl)imidazole-4-carboxamide = 5-formamido-1-(5-phospho-D-ribosyl)imidazole-4-carboxamide + (6S)-5,6,7,8-tetrahydrofolate [RHEA:22192]

Sub-pathway: N(1)-(5-phospho-D-ribosyl)glycinamide from 5-phospho-alpha-D-ribose 1-diphosphate
Step 1 of 2: amidophosphoribosyltransferase (EC 2.4.2.14). Genes: purF (CEV33_2411, A0A256F7X4)
  5-phospho-beta-D-ribosylamine + L-glutamate + diphosphate = 5-phospho-alpha-D-ribose 1-diphosphate + L-glutamine + H2O [RHEA:14905]
Step 2 of 2: phosphoribosylamine--glycine ligase (EC 6.3.4.13). Genes: purD (CEV33_2375, A0A256F7R8)
  5-phospho-beta-D-ribosylamine + glycine + ATP = N(1)-(5-phospho-beta-D-ribosyl)glycinamide + ADP + phosphate + H(+) [RHEA:17453]

Sub-pathway: N(2)-formyl-N(1)-(5-phospho-D-ribosyl)glycinamide from N(1)-(5-phospho-D-ribosyl)glycinamide (10-formyl THF route)
Step 1 of 1: phosphoribosylglycinamide formyltransferase 1 (EC 2.1.2.2). Genes: purN (CEV33_2646, A0A256F2J0)
  N(1)-(5-phospho-beta-D-ribosyl)glycinamide + (6R)-10-formyltetrahydrofolate = N(2)-formyl-N(1)-(5-phospho-beta-D-ribosyl)glycinamide + (6S)-5,6,7,8-tetrahydrofolate + H(+) [RHEA:15053]

Sub-pathway: 5-amino-1-(5-phospho-D-ribosyl)imidazole from N(2)-formyl-N(1)-(5-phospho-D-ribosyl)glycinamide
Step 1 of 2: phosphoribosylformylglycinamidine synthase (EC 6.3.5.3). Genes: purL (CEV33_2790, A0A256F2J9), purS (CEV33_2796, A0A256F3S9)
  N(2)-formyl-N(1)-(5-phospho-beta-D-ribosyl)glycinamide + L-glutamine + ATP + H2O = 2-formamido-N(1)-(5-O-phospho-beta-D-ribosyl)acetamidine + L-glutamate + ADP + phosphate + H(+) [RHEA:17129]
Step 1 of 2: phosphoribosylformylglycinamidine synthase (EC 6.3.5.3); glutaminase (EC 3.5.1.2). Genes: purQ (CEV33_2795, A0A256F2W3)
  N(2)-formyl-N(1)-(5-phospho-beta-D-ribosyl)glycinamide + L-glutamine + ATP + H2O = 2-formamido-N(1)-(5-O-phospho-beta-D-ribosyl)acetamidine + L-glutamate + ADP + phosphate + H(+) [RHEA:17129]
  L-glutamine + H2O = L-glutamate + NH4(+) [RHEA:15889]
Step 2 of 2: phosphoribosylformylglycinamidine cyclo-ligase (EC 6.3.3.1). Genes: purM (CEV33_2647, A0A256F253)
  2-formamido-N(1)-(5-O-phospho-beta-D-ribosyl)acetamidine + ATP = 5-amino-1-(5-phospho-beta-D-ribosyl)imidazole + ADP + phosphate + H(+) [RHEA:23032]

Sub-pathway: 5-amino-1-(5-phospho-D-ribosyl)imidazole-4-carboxylate from 5-amino-1-(5-phospho-D-ribosyl)imidazole (N5-CAIR route)
Step 1 of 2: 5-(carboxyamino)imidazole ribonucleotide synthase (EC 6.3.4.18). Genes: purK (CEV33_0914, A0A256FEM2)
  5-amino-1-(5-phospho-beta-D-ribosyl)imidazole + hydrogencarbonate + ATP = 5-carboxyamino-1-(5-phospho-D-ribosyl)imidazole + ADP + phosphate + 2 H(+) [RHEA:19317]
Step 2 of 2: 5-(carboxyamino)imidazole ribonucleotide mutase (EC 5.4.99.18). Genes: purE (CEV33_0913, A0A256FE98)
  5-carboxyamino-1-(5-phospho-D-ribosyl)imidazole + H(+) = 5-amino-1-(5-phospho-D-ribosyl)imidazole-4-carboxylate [RHEA:13193]

Sub-pathway: 5-amino-1-(5-phospho-D-ribosyl)imidazole-4-carboxamide from 5-amino-1-(5-phospho-D-ribosyl)imidazole-4-carboxylate
Step 1 of 2: phosphoribosylaminoimidazolesuccinocarboxamide synthase (EC 6.3.2.6). Genes: purC (CEV33_2797, A0A256F2K3)
  5-amino-1-(5-phospho-D-ribosyl)imidazole-4-carboxylate + L-aspartate + ATP = (2S)-2-[5-amino-1-(5-phospho-beta-D-ribosyl)imidazole-4-carboxamido]succinate + ADP + phosphate + 2 H(+) [RHEA:22628]
Step 2 of 2: adenylosuccinate lyase (EC 4.3.2.2). Genes: purB (CEV33_2802, A0A256F2K9)
  (2S)-2-[5-amino-1-(5-phospho-beta-D-ribosyl)imidazole-4-carboxamido]succinate = 5-amino-1-(5-phospho-beta-D-ribosyl)imidazole-4-carboxamide + fumarate [RHEA:23920]
  N(6)-(1,2-dicarboxyethyl)-AMP = fumarate + AMP [RHEA:16853]

Sub-pathway: formate from 10-formyl-5,6,7,8-tetrahydrofolate
Step 1 of 1: formyltetrahydrofolate deformylase (EC 3.5.1.10). Genes: purU (CEV33_0661, A0A256FG65), purU (CEV33_4261, A0A256FQL1)
  (6R)-10-formyltetrahydrofolate + H2O = (6S)-5,6,7,8-tetrahydrofolate + formate + H(+) [RHEA:19833]
